One subsystem of 2763671.3 (emmamglass/ProbioticsAndWomensHealth), a genome-scale metabolic model of Jingyaoa shaoxingensis: 6 reactions and 9 genes.
The model file names no subsystems; reactions are grouped by the subsystem or pathway that their identifiers have in BiGG, VMH, KEGG or MetaCyc, so a group may be only a fragment of its pathway.
Gene identifiers with a prefix, such as pfm:Pyrfu_1433, appear to be sequence matches in KEGG and can belong to other species.

reaction | equation | compartment | EC | gene rule | PMID
Phosphoadenylyl-Sulfate Reductase (Thioredoxin) | 3-phosphoadenylylsulfate + trdrd ⇌ Adenosine 3-5-bisphosphate + Sulfite + H+ + trdox | cytosol | 1.8.4.8 | pfm:Pyrfu_1433 or gem:GM21_0790 | -
thiosulfate:cyanide sulfurtranserase | HCN + H2S2O3 ⇌ Thiocyanate + H+ + Sulfite | cytosol | 2.8.1.1 | rix:RO1_20280 | -
alkanesulfonate, reduced-FMN:oxygen oxidoreductase | Alkanesulfonate + O2 + FMNH2 ⇌ H2O + FMN + Sulfite + RCHO | cytosol | 1.14.14.5 | pam:PANA_1376 | -
3'-Phospho-5'-Adenylyl Sulfate 3'-Phosphohydrolase | H2O + 3-phosphoadenylylsulfate → Phosphate + APS | cytosol | 3.1.3.7 | elim:B2M23_19030 or oho:Oweho_1258 or rgn:RGna_04375 | -
Amp,Sulfite:Acceptor Oxidoreductase (Adenosine-5'-Phosphosulfate-Forming) | FADH2 + APS → FAD + AMP + H+ + Sulfite | cytosol | 1.8.99.2 | dma:DMR_29670 or ddl:Desdi_1497 | -
rxn40040_c | 5 H2O + 8 Cytochrome c3+ + H2S2O3 ⇌ 2 Sulfate + 11 H+ + 8 Cytochrome c2+ | cytosol | - | - | -

Subsystem: Sulfur metabolism